Protein lipoylation via exogenous pathway in Agaricus bisporus var. burnettii JB137-S8

Class: Protein modification. Proteins placed by automatic annotation (unreviewed entries).

Other members. Genes: AGABI1DRAFT_72757 (K5VZP2)
